One subsystem of KBase model GCF_000024165.1, a genome-scale metabolic model of Candidatus Accumulibacter phosphatis: 18 reactions and 11 genes.
The model file names no subsystems; reactions are grouped by the subsystem or pathway that their identifiers have in BiGG, VMH, KEGG or MetaCyc, so a group may be only a fragment of its pathway.

1. (S)-3-Hydroxyhexadecanoyl-CoA:NAD+ oxidoreductase, EC 1.1.1.211, 1.1.1.35
   NAD + (S)-3-Hydroxyhexadecanoyl-CoA <-> NADH + H+ + 3-Oxopalmitoyl-CoA  (cytosol)
   Genes: CAP2UW1_RS05180 and CAP2UW1_RS17150 and CAP2UW1_RS17165

2. myristoyl-CoA:acetylCoA C-myristoyltransferase, EC 2.3.1.155, 2.3.1.16
   Acetyl-CoA + Myristoyl-CoA <-> CoA + 3-Oxopalmitoyl-CoA  (cytosol)
   Genes: CAP2UW1_RS17170 and CAP2UW1_RS10655 and CAP2UW1_RS15860 and CAP2UW1_RS17145

3. Hexanoyl-CoA:acetyl-CoA C-acyltransferase, EC 2.3.1.16
   Acetyl-CoA + Hexanoyl-CoA <-> CoA + 3-Oxooctanoyl-CoA  (cytosol)
   Genes: CAP2UW1_RS17170 and CAP2UW1_RS10655 and CAP2UW1_RS15860 and CAP2UW1_RS17145

4. (S)-Hydroxyoctanoyl-CoA:NAD+ oxidoreductase, EC 1.1.1.211, 1.1.1.35
   NAD + (S)-Hydroxyoctanoyl-CoA <-> NADH + H+ + 3-Oxooctanoyl-CoA  (cytosol)
   Genes: CAP2UW1_RS05180 and CAP2UW1_RS17150 and CAP2UW1_RS17165

5. (S)-Hydroxydecanoyl-CoA hydro-lyase, EC 4.2.1.17, 4.2.1.74
   (S)-Hydroxydecanoyl-CoA <-> H2O + (2E)-Decenoyl-CoA  (cytosol)
   Genes: CAP2UW1_RS10440 and CAP2UW1_RS05335 and CAP2UW1_RS06200 and CAP2UW1_RS17150 and CAP2UW1_RS17165 and CAP2UW1_RS05685

6. (S)-3-Hydroxydodecanoyl-CoA hydro-lyase, EC 4.2.1.17, 4.2.1.74
   (S)-3-Hydroxydodecanoyl-CoA <-> H2O + (2E)-Dodecenoyl-CoA  (cytosol)
   Genes: CAP2UW1_RS10440 and CAP2UW1_RS05335 and CAP2UW1_RS06200 and CAP2UW1_RS17150 and CAP2UW1_RS17165 and CAP2UW1_RS05685

7. (S)-3-Hydroxytetradecanoyl-CoA:NAD+ oxidoreductase, EC 1.1.1.211, 1.1.1.35
   NAD + (S)-3-Hydroxytetradecanoyl-CoA <-> NADH + H+ + 3-Oxotetradecanoyl-CoA  (cytosol)
   Genes: CAP2UW1_RS05180 and CAP2UW1_RS17150 and CAP2UW1_RS17165

8. Lauroyl-CoA:acetyl-CoA C-acyltransferase, EC 2.3.1.16
   Acetyl-CoA + Lauroyl-CoA <-> CoA + 3-Oxotetradecanoyl-CoA  (cytosol)
   Genes: CAP2UW1_RS17170 and CAP2UW1_RS10655 and CAP2UW1_RS15860 and CAP2UW1_RS17145

9. (S)-3-Hydroxyhexadecanoyl-CoA hydro-lyase, EC 4.2.1.17, 4.2.1.74
   (S)-3-Hydroxyhexadecanoyl-CoA <-> H2O + (2E)-Hexadecenoyl-CoA  (cytosol)
   Genes: CAP2UW1_RS10440 and CAP2UW1_RS05335 and CAP2UW1_RS06200 and CAP2UW1_RS17150 and CAP2UW1_RS17165 and CAP2UW1_RS05685

10. (S)-Hydroxydecanoyl-CoA:NAD+ oxidoreductase, EC 1.1.1.211, 1.1.1.35
   NAD + (S)-Hydroxydecanoyl-CoA <-> NADH + H+ + 3-Oxodecanoyl-CoA  (cytosol)
   Genes: CAP2UW1_RS05180 and CAP2UW1_RS17150 and CAP2UW1_RS17165

11. Octanoyl-CoA:acetyl-CoA C-acyltransferase, EC 2.3.1.16
   Acetyl-CoA + Octanoyl-CoA <-> CoA + 3-Oxodecanoyl-CoA  (cytosol)
   Genes: CAP2UW1_RS10655 and CAP2UW1_RS17170 and CAP2UW1_RS15860 and CAP2UW1_RS17145

12. (S)-Hydroxyoctanoyl-CoA hydro-lyase, EC 4.2.1.17, 4.2.1.74
   (S)-Hydroxyoctanoyl-CoA <-> H2O + (2E)-Octenoyl-CoA  (cytosol)
   Genes: CAP2UW1_RS10440 and CAP2UW1_RS05335 and CAP2UW1_RS06200 and CAP2UW1_RS17150 and CAP2UW1_RS17165 and CAP2UW1_RS05685

13. Decanoyl-CoA:acetyl-CoA C-acyltransferase, EC 2.3.1.16
   Acetyl-CoA + Decanoyl-CoA <-> CoA + 3-Oxododecanoyl-CoA  (cytosol)
   Genes: CAP2UW1_RS17170 and CAP2UW1_RS10655 and CAP2UW1_RS15860 and CAP2UW1_RS17145

14. (S)-3-Hydroxydodecanoyl-CoA:NAD+ oxidoreductase, EC 1.1.1.211, 1.1.1.35
   NAD + (S)-3-Hydroxydodecanoyl-CoA <-> NADH + H+ + 3-Oxododecanoyl-CoA  (cytosol)
   Genes: CAP2UW1_RS05180 and CAP2UW1_RS17150 and CAP2UW1_RS17165

15. (S)-Hydroxyhexanoyl-CoA:NAD+ oxidoreductase, EC 1.1.1.211, 1.1.1.35
   NAD + (S)-Hydroxyhexanoyl-CoA <-> NADH + H+ + 3-Oxohexanoyl-CoA  (cytosol)
   Genes: CAP2UW1_RS05180 and CAP2UW1_RS17150 and CAP2UW1_RS17165

16. butanoyl-CoA:acetyl-CoA C-butanoyltransferase, EC 2.3.1.16, 2.3.1.9
   Acetyl-CoA + Butyryl-CoA <-> CoA + 3-Oxohexanoyl-CoA  (cytosol)
   Genes: (CAP2UW1_RS10655 and CAP2UW1_RS17170 and CAP2UW1_RS15860 and CAP2UW1_RS17145) or (CAP2UW1_RS17170 and CAP2UW1_RS10655 and CAP2UW1_RS17145)

17. (S)-3-Hydroxytetradecanoyl-CoA hydro-lyase, EC 4.2.1.17, 4.2.1.74
   (S)-3-Hydroxytetradecanoyl-CoA <-> H2O + (2E)-Tetradecenoyl-CoA  (cytosol)
   Genes: CAP2UW1_RS10440 and CAP2UW1_RS05335 and CAP2UW1_RS06200 and CAP2UW1_RS17150 and CAP2UW1_RS17165 and CAP2UW1_RS05685

18. (S)-Hydroxyhexanoyl-CoA hydro-lyase, EC 4.2.1.-, 4.2.1.17, 4.2.1.74
   (S)-Hydroxyhexanoyl-CoA -> H2O + (2E)-Hexenoyl-CoA  (cytosol)

Genes: CAP2UW1_RS05180, CAP2UW1_RS17150, CAP2UW1_RS17165, CAP2UW1_RS17170, CAP2UW1_RS10655, CAP2UW1_RS15860, CAP2UW1_RS17145, CAP2UW1_RS10440, CAP2UW1_RS05335, CAP2UW1_RS06200, CAP2UW1_RS05685

Subsystem: Fatty acid elongation